UMP biosynthesis via de novo pathway in Neokomagataea tanensis

Class: Pyrimidine metabolism. Proteins placed by automatic annotation (unreviewed entries).

Sub-pathway: (S)-dihydroorotate from bicarbonate
Step 1 of 3: carbamoyl-phosphate synthase (glutamine-hydrolyzing) (EC 6.3.5.5); glutaminase (EC 3.5.1.2). Genes: carA (D5366_01210, A0A4Y6VB47)
  hydrogencarbonate + L-glutamine + 2 ATP + H2O = carbamoyl phosphate + L-glutamate + 2 ADP + phosphate + 2 H(+) [RHEA:18633]
  L-glutamine + H2O = L-glutamate + NH4(+) [RHEA:15889]
Step 1 of 3: carbamoyl-phosphate synthase (glutamine-hydrolyzing) (EC 6.3.5.5); carbamoyl-phosphate synthase (ammonia) (EC 6.3.4.16). Genes: carB (D5366_01215, A0A4Y6V6A3)
  hydrogencarbonate + L-glutamine + 2 ATP + H2O = carbamoyl phosphate + L-glutamate + 2 ADP + phosphate + 2 H(+) [RHEA:18633]
  hydrogencarbonate + NH4(+) + 2 ATP = carbamoyl phosphate + 2 ADP + phosphate + 2 H(+) [RHEA:18029]
Step 2 of 3: aspartate carbamoyltransferase (EC 2.1.3.2). Genes: pyrB (D5366_07340, A0A4Y6V550)
  carbamoyl phosphate + L-aspartate = N-carbamoyl-L-aspartate + phosphate + H(+) [RHEA:20013]

Sub-pathway: orotate from (S)-dihydroorotate (quinone route)
Step 1 of 1: dihydroorotate dehydrogenase (quinone) (EC 1.3.5.2). Genes: D5366_08425 (A0A4Y6V9C2)
  (S)-dihydroorotate + a quinone = orotate + a quinol [RHEA:30187]

Sub-pathway: UMP from orotate
Step 1 of 2: orotate phosphoribosyltransferase (EC 2.4.2.10). Genes: pyrE (D5366_04995, A0A4Y6V7S9)
  orotidine 5'-phosphate + diphosphate = orotate + 5-phospho-alpha-D-ribose 1-diphosphate [RHEA:10380]
Step 2 of 2: orotidine-5'-phosphate decarboxylase (EC 4.1.1.23). Genes: pyrF (D5366_10485, A0A4Y6V609)
  orotidine 5'-phosphate + H(+) = UMP + CO2 [RHEA:11596]
